Organism: Quercus suber
Source: CorkoakCyc enzyme list, placed on PMN pathways by enzyme name (computationally predicted pathway/genome database)

Reactions in order:
1. (2S)-eriodictyol + NADPH + 2 H+ => luteoforol + NADP+ (EC 1.1.1.234)
   enzyme: eridictyol 4-reductase, encoded by LOC111996616
2. luteoforol + dioxygen + 2-oxoglutarate + H+ => luteolinidin + succinate + CO2 + 2 H2O (EC 1.14.20.-)
   no enzyme is linked to this step in the database
3. UDP-α-D-glucose + luteolinidin => luteolinidin 5-O-glucoside + UDP + 2 H+ (EC 2.4.1.-)
   enzyme: luteolinidin 5-O-glucosyltransferase, encoded by LOC112038347, LOC111988379

Genes (3): LOC111996616, LOC112038347, LOC111988379

The pathway described above is: luteolinidin 5-O-glucoside biosynthesis

Identifier: PWY-7252
Pathway class: Anthocyanin Biosynthesis
Linked pathways: (2S)-eriodictyol -> luteolin biosynthesis
Expected taxonomic range: Viridiplantae
Expected taxonomic range: Viridiplantae
References: PMID 11402179, 15944692, 16832053, 12667486, 20458497

Summary (from the reference record of this pathway):
Anthocyanins can be divided in two groups, the common 3-hydroxyanthocyanins which bear a hydroxyl group at the 3-position of the C-ring and the rare 3-deoxyanthocyanidins which are lacking this hydroxyl group. 3-Deoxyanthocyanidins are found mostly in mosses and ferns and have been reported in higher plants especially in the New World angiosperm families Gesneriaceae and Bignoniaceae and some members of the Poaceae such as maize, sorghum and sugarcane. In the highly developed Gesneriaceae species the 3-deoxyanthocyanidins are mostly involved in providing orange-red to scarlet flower colors which have been discussed as attractants for bird pollinators. In addition, they are known to be induced as phytoalexins in response to pathogenic attacks in apple and sorghum [PMID 12667486]. The occurrence of the 3-deoxyanthocyanidins apigeninidin and luteolinidin (this pathway) has been reported from petals of Sinningia cardinalis and silk tissue of maize. Both 3-deoxyanthocyanidins are precursors to the corresponding 5-O-glucosides, i.e. apigeninidin 5-O-glucoside (see apigeninidin 5-O-glucoside biosynthesis) and luteolinidin 5-O-glucoside (this pathway) and the polymerized phlobaphenes in maize [PMID 11402179]. The first committed step of the pathway is the reduction of the respective flavanones forming flavan 4-ols. The structures of the flavan 4-ols have been questioned and a retrodihydrochalcone structure (2,4,4',6-tetrahydroxydihydrochalcone) proposed instead. However, further research is needed to address this question in more detail. Eriodictyol is the flavanone that starts the luteolinidin 5-O-glucoside biosynthesis. The flavanone 4-reductase catalyzing this reaction has been purified and characterized from Sinningia and maize. It could be demonstrated that the enzyme had a dual activity as it also accepted dihydroflavonols, hence acted as dihydroflavonol 4-reductase (DFR)/flavanone 4-reductase (FNR). The formation of 3-deoxyanthocyanins is influenced by the activity of the flavonoid 3-hydroxylase (F3H), an enzyme involved in the formation of 3-hydroxyanthocyanins, which also competes for the available flavanones. Is the F3H inhibited, e.g in prohexadione-calcium treated Malus [PMID 12667486] or naturally absent or suppressed in certain genotypes the flavanone 4-reductase directs the substrate flow towards the 3-deoxyanthocyanin biosynthesis as no flavan-3,4-diols are available for the dihydroflavonol 4-reductase to act on. The specific anthocyanidin synthase activity which converts the flavanones (here luteoforol) to the 3-deoxyanthocyanidins, i.e. luteolinidin has been shown to be expressed in petals of Sinningia but has not yet been purified and characterized. The final step in the pathway is the formation of the 5-O-glucosides which is catalyzed by the 3-deoxyanthocyanin 5-Oglucosyltransferase. This enzyme has been identified and biochemically characterized in petals of Sinningia cardinalis and shown to be very specific for the 3-deoxyanthocyanidins luteolinidin (this pathway) and apigeninidin because it did not accept any other flavonoid substrates (flavonols, flavones, flavanones, 3-hydroxyanthocyanidins) [PMID 20458497]. It has been classified as an UGT88 enzyme, a phylogenetic clade which involves anthocyanidin 5,3-O-glycosyltransferase (see rose anthocyanin biosynthesis I (via cyanidin 5-O-β-D-glucoside)) [PMID 15944692] and chalcone 4'-O-glucosyltransferase (see aurone biosynthesis) [PMID 16832053].
